L-proline degradation into L-glutamate in Kitasatospora xanthocidica

Class: Amino-acid degradation. Proteins placed by automatic annotation (unreviewed entries).

Sub-pathway: L-glutamate from L-proline
Step 1 of 2: proline dehydrogenase (EC 1.5.5.2). Genes: DR950_32495 (A0A373A327)
  L-proline + a quinone = (S)-1-pyrroline-5-carboxylate + a quinol + H(+) [RHEA:23784]
Step 2 of 2: L-glutamate gamma-semialdehyde dehydrogenase (EC 1.2.1.88). Genes: pruA (DR950_32490, A0A373A235), pruA (DR950_20855, A0A373A5E4)
  L-glutamate 5-semialdehyde + NAD(+) + H2O = L-glutamate + NADH + 2 H(+) [RHEA:30235]
